Amino acid metabolism > biosynthesis > glutamate family > glutamate-derived amino acids > ornithine > N2-acetylornithine aminotransferase
Daucus carota, MapMan bin assignment (PLAZA 5.0)

Identifier: 4.1.1.1.1.4
Parent bin: Amino acid metabolism > biosynthesis > glutamate family > glutamate-derived amino acids > ornithine

Genes assigned to this bin (1):
- DCAR_016283
